Pathway: DNA replication - Numida meleagris (helmeted guineafowl)
KEGG pathway nmel03030
Organism: Numida meleagris (helmeted guineafowl) (Eukaryotes > Animals > Birds > Galliformes)
Projected from a reference pathway through KEGG orthologs, so not all of it need apply to this organism.
Class: Genetic Information Processing > Replication and repair

Genes:
- SSBP1 (110394570): single-stranded DNA-binding protein, mitochondrial isoform X1 [K03111]
- RNASEH1 (110396545): ribonuclease H1 [K03469; EC 3.1.26.4]
- RPA1 (110407771): replication protein [K07466]
- PCNA (110387207): proliferating cell nuclear antigen [K04802]
- DNA2 (110399471): DNA replication ATP-dependent helicase/nuclease DNA2 isoform X1 [K10742; EC 5.6.2.3, 3.1.-.-]
- FEN1 (110400841): flap endonuclease 1 [K04799; EC 3.1.-.-]
- LIG1 (110390397): DNA ligase 1 [K10747; EC 6.5.1.1, 6.5.1.6, 6.5.1.7]
- POLA1 (110404288): DNA polymerase alpha catalytic subunit isoform X1 [K02320; EC 2.7.7.7]
- PRIM1 (110389188): DNA primase small subunit [K02684; EC 2.7.7.102]
- PRIM2 (110396324): DNA primase large subunit [K02685]
- POLD2 (110387120): DNA polymerase delta subunit 2 [K02328]
- POLD3 (110392160): DNA polymerase delta subunit 3 isoform X1 [K03504]
- POLD4 (110400875): DNA polymerase delta subunit 4 [K03505]
- POLE (110406227): DNA polymerase epsilon catalytic subunit [K02324; EC 2.7.7.7]
- POLE2 (110401148): DNA polymerase epsilon subunit 2 [K02325; EC 2.7.7.7]
- POLE3 (110406875): DNA polymerase epsilon subunit 3 [K02326; EC 2.7.7.7]
- MCM2 (110405055): DNA replication licensing factor MCM2 isoform X1 [K02540; EC 5.6.2.3]
- MCM3 (110396461): DNA replication licensing factor MCM3 [K02541; EC 5.6.2.3]
- MCM4 (110394405): DNA replication licensing factor MCM4 [K02212; EC 5.6.2.3]
- MCM5 (110393404): DNA replication licensing factor MCM5 [K02209; EC 5.6.2.3]
- MCM6 (110399606): DNA replication licensing factor MCM6 [K02542; EC 5.6.2.3]
- RPA2 (110387245): replication protein [K10739]
- RPA3 (110393277): replication protein [K10740]
- RFC1 (110398934): replication factor [K10754]
